L-methionine biosynthesis via salvage pathway in Saccharomonospora amisosensis

Class: Amino-acid biosynthesis. Proteins placed by automatic annotation (unreviewed entries).

Sub-pathway: L-methionine from S-methyl-5-thio-alpha-D-ribose 1-phosphate
Step 1 of 6: S-methyl-5-thioribose-1-phosphate isomerase (EC 5.3.1.23). Genes: mtnA (FHU38_004035, A0A7X5ZSL8)
  5-(methylsulfanyl)-alpha-D-ribose 1-phosphate = 5-(methylsulfanyl)-D-ribulose 1-phosphate [RHEA:19989]
